Dcst2
Organism: Mus musculus (translated from human by orthology)
Identifier: A0A140LIJ0
Protein name: DC-STAMP domain-containing protein 2

Regulation collected from pathway and interaction resources:
- Ar (Androgen receptor) regulates transcription of Dcst2 [HTRIdb; PMID 20610535]